Organism: Nocardioides cavernae. Proteins placed by automatic annotation (unreviewed entries).

Member: tRNA (guanine(46)-N(7))-methyltransferase (EC 2.1.1.33). Genes: trmB (F4692_002281, A0A7Y9H391)
  guanosine(46) in tRNA + S-adenosyl-L-methionine = N(7)-methylguanosine(46) in tRNA + S-adenosyl-L-homocysteine [RHEA:42708]

Pathway: N(7)-methylguanine-tRNA biosynthesis (trna modification) in Nocardioides cavernae.
